Crocetin biosynthesis

Organism: Oryza meyeriana var. granulata
Source: Plant Reactome R-OGR-1119404

Inferred computationally, by protein orthology, from the curated rice pathway; names of forms and residue numbers follow that pathway's proteins.

Parent pathway: Secondary metabolism

Steps:

Reaction 1: zeaxanthin+O2->crocetin dialdehyde+hydroxy-beta-cyclocitral
zeaxanthin + O2 -> crocetin dialdehyde + hydroxy-beta-cyclocitral
Location: cytosol
Catalysed by: Homologues of zeaxanthin cleavage dioxygenase (LOC_OS10G08980.1)
Where:
  Homologues of zeaxanthin cleavage dioxygenase (LOC_OS10G08980.1) = any of GrLcomp77004_c0_seq1, GrLcomp53854_c0_seq2, GrLcomp77004_c0_seq2, GrLcomp53854_c0_seq1, GrLcomp1893028_c0_seq1, GrLcomp54514_c0_seq1

Genes (6): GrLcomp1893028_c0_seq1, GrLcomp53854_c0_seq1, GrLcomp53854_c0_seq2, GrLcomp54514_c0_seq1, GrLcomp77004_c0_seq1, GrLcomp77004_c0_seq2